# Peroxisome - Anolis sagrei ordinatus (Brown anole)
KEGG pathway asao04146
Organism: Anolis sagrei ordinatus (Brown anole) (Eukaryotes > Animals > Reptiles > Squamata)
Genes are placed on KEGG's reference pathway by orthology. The organism may not use every step.
Class: Cellular Processes > Transport and catabolism

Peroxisomes are essential organelles that play a key role in redox signalling and lipid homeostasis. They contribute to many crucial metabolic processes such as fatty acid oxidation, biosynthesis of ether lipids and free radical detoxification. The biogenesis of peroxisomes starts with the early peroxins PEX3, PEX16 and PEX19 and proceeds via several steps. The import of membrane proteins into peroxisomes needs PEX19 for recognition, targeting and insertion via docking at PEX3. Matrix proteins in the cytosol are recognized by peroxisomal targeting signals (PTS) and transported to the docking complex at the peroxisomal membrane. Peroxisomes' deficiencies lead to severe and often fatal inherited peroxisomal disorders (PD). PDs are usually classified in two groups. The first group is disorders of peroxisome biogenesis which include Zellweger syndrome, and the second group is single peroxisomal enzyme deficiencies.

## Interactions and regulation (reference wiring, genes placed by orthology)
- Key: -> activation, -| inhibition, => induced expression, =| repressed expression, --- binding, -+- dissociation, ..> indirect effect, -/- lost interaction, ... state change.
- PEX1 is linked to PEX6 (relation type not given)
- PEX6 is linked to PEX26 (relation type not given)
- PEX7 is linked to PEX5/PEX5L (relation type not given)
- PEX5/PEX5L is linked to PEX14 (relation type not given)
- PEX13 is linked to PEX14 (relation type not given)

## Genes
- IDH2 (132762448): isocitrate dehydrogenase [NADP], mitochondrial [K00031; EC 1.1.1.42]
- IDH1 (132778977): isocitrate dehydrogenase [NADP] cytoplasmic [K00031; EC 1.1.1.42]
- 132780777: LOW QUALITY PROTEIN: isocitrate dehydrogenase [NADP], mitochondrial-like [K00031; EC 1.1.1.42]
- XDH (132761355): xanthine dehydrogenase/oxidase [K00106; EC 1.17.1.4, 1.17.3.2]
- ACOX1 (132768596): peroxisomal acyl-coenzyme A oxidase 1 isoform X1 [K00232; EC 1.3.3.6]
- ACOX3 (132776395): peroxisomal acyl-coenzyme A oxidase 3 [K00232; EC 1.3.3.6]
- DDO (132760864): D-aspartate oxidase isoform X1 [K00272; EC 1.4.3.1]
- DAO (132781710): D-amino-acid oxidase [K00273; EC 1.4.3.3]
- PIPOX (132763300): peroxisomal sarcosine oxidase [K00306; EC 1.5.3.1, 1.5.3.7]
- PAOX (132771392): peroxisomal N(1)-acetyl-spermine/spermidine oxidase [K00308; EC 1.5.3.13]
- PHYH (132776505): phytanoyl-CoA dioxygenase, peroxisomal [K00477; EC 1.14.11.18]
- CRAT (132763747): carnitine O-acetyltransferase [K00624; EC 2.3.1.7]
- 132765249: carnitine O-acetyltransferase-like [K00624; EC 2.3.1.7]
- GNPAT (132761151): dihydroxyacetone phosphate acyltransferase isoform X1 [K00649; EC 2.3.1.42]
- BAAT (132772260): bile acid-CoA:amino acid N-acyltransferase [K00659; EC 2.3.1.65, 3.1.2.27, 3.1.2.2]
- AGPS (132777259): alkyldihydroxyacetonephosphate synthase, peroxisomal [K00803; EC 2.5.1.26]
- AGXT (132770781): alanine--glyoxylate aminotransferase isoform X1 [K00830; EC 2.6.1.44, 2.6.1.45, 2.6.1.51]
- MVK (132781721): mevalonate kinase isoform X1 [K00869; EC 2.7.1.36]
- MLYCD (132783000): malonyl-CoA decarboxylase, mitochondrial [K01578; EC 4.1.1.9]
- HMGCL (132780518): hydroxymethylglutaryl-CoA lyase, mitochondrial isoform X1 [K01640; EC 4.1.3.4]
- HMGCLL1 (132783055): 3-hydroxymethyl-3-methylglutaryl-CoA lyase, cytoplasmic isoform X1 [K01640; EC 4.1.3.4]
- AMACR (132766913): alpha-methylacyl-CoA racemase [K01796; EC 5.1.99.4]
- ACSL4 (132762946): long-chain-fatty-acid--CoA ligase 4 isoform X1 [K01897; EC 6.2.1.3]
- ACSL6 (132768876): long-chain-fatty-acid--CoA ligase 6 isoform X1 [K01897; EC 6.2.1.3]
- ACSL3 (132770675): fatty acid CoA ligase Acsl3 [K01897; EC 6.2.1.3]
- 132770955: long-chain-fatty-acid--CoA ligase 5-like [K01897; EC 6.2.1.3]
- ACSL1 (132776700): long-chain-fatty-acid--CoA ligase 1 isoform X1 [K01897; EC 6.2.1.3]
- NUDT12 (132767184): NAD-capped RNA hydrolase NUDT12 [K03426; EC 3.6.1.22]
- NUDT13 (132771145): NAD(P)H pyrophosphatase NUDT13, mitochondrial isoform X1 [K03426; EC 3.6.1.22]
- 132768728: catalase-like [K03781; EC 1.11.1.6]
- 132768735: catalase-like [K03781; EC 1.11.1.6]
- 132768743: catalase-like [K03781; EC 1.11.1.6]
- 132768753: catalase-like isoform X1 [K03781; EC 1.11.1.6]
- SOD2 (132761096): superoxide dismutase [Mn], mitochondrial [K04564; EC 1.15.1.1]
- SOD1 (132771901): superoxide dismutase [Cu-Zn] [K04565; EC 1.15.1.1]
- ABCD1 (132767822): ATP-binding cassette sub-family D member 1 isoform X1 [K05675; EC 7.6.2.4]
- ABCD2 (132776586): ATP-binding cassette sub-family D member 2 [K05676; EC 7.6.2.4]
- ABCD3 (132774153): ATP-binding cassette sub-family D member 3 isoform X1 [K05677; EC 7.6.2.4]
- ABCD4 (132764594): lysosomal cobalamin transporter ABCD4 isoform X1 [K05678; EC 7.6.2.8]
- CROT (132778876): peroxisomal carnitine O-octanoyltransferase [K05940; EC 2.3.1.137]
- PEX2 (132774930): peroxisome biogenesis factor 2 [K06664; EC 2.3.2.27, 2.3.2.36]
- ACAA1 (132779009): 3-ketoacyl-CoA thiolase, peroxisomal [K07513; EC 2.3.1.16]
- EHHADH (132770771): peroxisomal bifunctional enzyme [K07514; EC 4.2.1.17, 1.1.1.35, 5.3.3.8]
- PECR (132774158): peroxisomal trans-2-enoyl-CoA reductase [K07753; EC 1.3.1.38]
- EPHX2 (132761640): bifunctional epoxide hydrolase 2 [K08726; EC 3.3.2.10, 3.1.3.76]
- 132778067: long-chain fatty acid transport protein 2-like [K08746; EC 6.2.1.-, 6.2.1.3]
- 132778068: long-chain fatty acid transport protein 2-like [K08746; EC 6.2.1.-, 6.2.1.3]
- SCP2 (132773935): sterol carrier protein 2 [K08764; EC 2.3.1.176]
- ACOX2 (132769437): peroxisomal acyl-coenzyme A oxidase 2 [K10214; EC 1.17.99.3]
- 132779192: dehydrogenase/reductase SDR family member 4-like [K11147; EC 1.1.-.-]
- PRDX5 (132764401): peroxiredoxin-5, mitochondrial [K11187; EC 1.11.1.24]
- HAO2 (132767513): 2-Hydroxyacid oxidase 2 isoform X1 [K11517; EC 1.1.3.15]
- HAO1 (132781434): 2-Hydroxyacid oxidase 1 [K11517; EC 1.1.3.15]
- ACOT8 (132772952): acyl-coenzyme A thioesterase 8 [K11992; EC 3.1.2.27]
- HACL1 (132778718): 2-hydroxyacyl-CoA lyase 1 [K12261; EC 4.1.2.63]
- HSD17B4 (132767230): peroxisomal multifunctional enzyme type 2 [K12405; EC 1.1.1.-, 4.2.1.107, 4.2.1.119]
- ECH1 (132782181): delta(3,5)-Delta(2,4)-dienoyl-CoA isomerase, mitochondrial isoform X1 [K12663; EC 5.3.3.21]
- DECR2 (132781783): peroxisomal 2,4-dienoyl-CoA reductase [(3E)-enoyl-CoA-producing] isoform X1 [K13237; EC 1.3.1.124]
- 132774561: enoyl-CoA delta isomerase 2-like isoform X1 [K13239; EC 5.3.3.8]
- NOS2 (132763536): nitric oxide synthase, inducible [K13241; EC 1.14.13.39]
- PMVK (132764089): phosphomevalonate kinase [K13273; EC 2.7.4.2]
- PRDX1 (132773842): peroxiredoxin-1 [K13279; EC 1.11.1.24]
- GSTK1 (132767559): glutathione S-transferase kappa 1 [K13299; EC 2.5.1.18]
- 132780565: glutathione S-transferase kappa 1-like [K13299; EC 2.5.1.18]
- PEX16 (132768289): peroxin-16 [K13335]
- PEX3 (132761022): peroxin-3 [K13336]
- PEX19 (132764230): peroxin-19 [K13337]
- PEX1 (132778854): peroxin-1 [K13338; EC 3.6.4.-]
- PEX6 (132761522): peroxin-6 [K13339; EC 3.6.4.-]
- PEX26 (132775668): peroxin-26 [K13340]
- PEX7 (132760995): peroxin-7 [K13341]
- PEX5 (132767517): peroxin-5 [K13342]
- PEX5L (132770482): peroxin-5 [K13342]
- PEX14 (132764803): peroxin-14 [K13343]
- PEX13 (132761602): peroxin-13 [K13344]
- PEX12 (132763427): peroxisome assembly protein 12 [K13345]
- PEX10 (132764872): peroxisome biogenesis factor 10 isoform X1 [K13346; EC 2.3.2.27]
- 132761778: protein Mpv17 [K13348]
- MPV17 (132780556): protein Mpv17 [K13348]
- MPV17L2 (132780987): protein Mpv17 [K13348]
- MPV17L (132779368): Mpv17-like protein [K13349]
- PXMP4 (132773242): peroxisomal membrane protein 4 [K13350]
- PEX11A (132762321): peroxisomal membrane protein 11A [K13351]
- PEX11B (132764043): peroxisomal membrane protein 11B [K13352]
- PEX11G (132780968): peroxisomal membrane protein 11C [K13353]
- SLC25A17 (132775974): peroxisomal membrane protein PMP34 [K13354]
- NUDT19 (132782995): acyl-coenzyme A diphosphatase NUDT19 [K13355; EC 3.6.1.77]
- FAR1 (132769793): fatty acyl-CoA reductase 1 isoform X1 [K13356; EC 1.2.1.84]
- 132776434: fatty acyl-CoA reductase 1-like [K13356; EC 1.2.1.84]
- 132776435: fatty acyl-CoA reductase 1-like [K13356; EC 1.2.1.84]
- NUDT7 (132783259): peroxisomal coenzyme A diphosphatase NUDT7 isoform X1 [K17879; EC 3.6.1.77]
